# RNA processing > mRNA silencing > miRNA pathway > miRNA recruiting factor (AGO1/AGO10)

Organism: Digitaria exilis
Source: MapMan bin assignment (PLAZA 5.0)

Genes assigned to this bin (4):
- Dexi3A01G0007990
- Dexi3B01G0007970
- Dexi7A01G0015750
- Dexi7B01G0016460

Identifier: 16.9.2.7
Parent bin: RNA processing > mRNA silencing > miRNA pathway
